# Folate transport and metabolism - Frankliniella occidentalis (western flower thrips)
KEGG pathway foc04981
Organism: Frankliniella occidentalis (western flower thrips) (Eukaryotes > Animals > Insects > other Insecta)
Projected from a reference pathway through KEGG orthologs, so not all of it need apply to this organism.
Class: Organismal Systems > Digestive system

## Genes
- Dhfr (113213702): dihydrofolate reductase [K00287; EC 1.5.1.3]
- pug (113209893): C-1-tetrahydrofolate synthase, cytoplasmic [K00288; EC 1.5.1.5, 3.5.4.9, 6.3.4.3]
- 113212832: homocysteine S-methyltransferase [K00547; EC 2.1.1.10]
- 113203633: thymidylate synthase [K00560; EC 2.1.1.45]
- 113213700: folylpolyglutamate synthase [K01930; EC 6.3.2.17]
- Mthfs (113217580): 5-formyltetrahydrofolate cyclo-ligase [K01934; EC 6.3.3.2]
- 113202723: multidrug resistance-associated protein 1-like [K05665; EC 7.6.2.3]
- 113208072: multidrug resistance-associated protein 1 [K05665; EC 7.6.2.3]
- MRP (113208459): multidrug resistance-associated protein 1 isoform X2 [K05665; EC 7.6.2.3]
- 113209519: multidrug resistance-associated protein 1 [K05665; EC 7.6.2.3]
- 113201911: ATP-binding cassette sub-family C member 5 [K05668]
- 113203105: ATP-binding cassette sub-family C member 5 isoform X1 [K05668]
- 113212672: ATP-binding cassette sub-family C member 5 [K05668]
- 113201992: probable multidrug resistance-associated protein lethal(2)03659 [K05673]
- 113206953: ATP-binding cassette sub-family C member 4 [K05673]
- 113214999: ATP-binding cassette sub-family C member 4 [K05673]
- 113217623: probable multidrug resistance-associated protein lethal(2)03659 isoform X1 [K05673]
- E23 (113215399): uncharacterized protein LOC113215399 [K05681]
- 113203283: solute carrier family 22 member 6-like isoform X1 [K08203]
- 113206583: proton-coupled folate transporter [K14613]
